Pyruvate metabolism - Bubalus bubalis (water buffalo)
KEGG pathway bbub00620
Organism: Bubalus bubalis (water buffalo) (Eukaryotes > Animals > Mammals > Artiodactyla)
The steps and any description are KEGG's general ones. This genome's genes are matched to them by orthology.
Class: Metabolism > Carbohydrate metabolism

Pyruvate oxidation, pyruvate => acetyl-CoA (module M00307, complete in this genome):
1) Pyruvate + Thiamin diphosphate => 2-(alpha-Hydroxyethyl)thiamine diphosphate. Pyruvate + Thiamin diphosphate <=> 2-(alpha-Hydroxyethyl)thiamine diphosphate + CO2 (R00014, EC 1.2.4.1). Catalysed by pyruvate dehydrogenase E1 component subunit alpha: PDHA2 (102392177), PDHA1 (102416487); pyruvate dehydrogenase E1 component subunit beta: PDHB (102402497).
2) 2-(alpha-Hydroxyethyl)thiamine diphosphate + Enzyme N6-(lipoyl)lysine <=> [Dihydrolipoyllysine-residue acetyltransferase] S-acetyldihydrolipoyllysine + Thiamin diphosphate (R03270, EC 1.2.4.1). Catalysed by pyruvate dehydrogenase E1 component subunit alpha: PDHA2, PDHA1; pyruvate dehydrogenase E1 component subunit beta: PDHB.
3) [Dihydrolipoyllysine-residue acetyltransferase] S-acetyldihydrolipoyllysine <=> Acetyl-CoA + Enzyme N6-(dihydrolipoyl)lysine. Acetyl-CoA + Enzyme N6-(dihydrolipoyl)lysine <=> CoA + [Dihydrolipoyllysine-residue acetyltransferase] S-acetyldihydrolipoyllysine (R02569, EC 2.3.1.12). Catalysed by pyruvate dehydrogenase E2 component (dihydrolipoyllysine-residue acetyltransferase): DLAT (102403372).
- Alternative to steps 1-3: Pyruvate => Acetyl-CoA. Pyruvate + CoA + NAD+ <=> Acetyl-CoA + CO2 + NADH + H+ (R00209, EC 1.2.1.104). Catalysed by pyruvate dehydrogenase E1 component subunit alpha: PDHA2, PDHA1; pyruvate dehydrogenase E1 component subunit beta: PDHB; dihydrolipoyl dehydrogenase: DLD (102413084); pyruvate dehydrogenase E2 component (dihydrolipoyllysine-residue acetyltransferase): DLAT.
4) Enzyme N6-(dihydrolipoyl)lysine <=> Enzyme N6-(lipoyl)lysine. Enzyme N6-(dihydrolipoyl)lysine + NAD+ <=> Enzyme N6-(lipoyl)lysine + NADH + H+ (R07618, EC 1.8.1.4). Catalysed by dihydrolipoyl dehydrogenase: DLD.

Further reactions:
- (S)-Malate <=> Pyruvate + CO2. (S)-Malate + NADP+ <=> Pyruvate + CO2 + NADPH + H+ (R00216, EC 1.1.1.40). Catalysed by malate dehydrogenase (oxaloacetate-decarboxylating)(NADP+): ME1 (102391991), ME3 (102413306).
- Oxaloacetate <=> (S)-Malate. (S)-Malate + NAD+ <=> Oxaloacetate + NADH + H+ (R00342, EC 1.1.1.37). Catalysed by malate dehydrogenase: MDH1 (102388969); malate dehydrogenase: MDH2 (102404946).
- Phosphoenolpyruvate => Pyruvate. ATP + Pyruvate <=> ADP + Phosphoenolpyruvate (R00200, EC 2.7.1.40). Catalysed by pyruvate kinase: PKM (102415788); pyruvate kinase isozymes R/L: PKLR (102393826).
- Acetyl phosphate => Acetate. Acetyl phosphate + H2O <=> Acetate + Orthophosphate (R00317, EC 3.6.1.7). Catalysed by acylphosphatase: ACYP1 (102392070).
- Acetyl-CoA => Acetate. Acetyl-CoA + H2O <=> CoA + Acetate (R00227, EC 3.1.2.1). Catalysed by acetyl-CoA hydrolase: ACOT12 (102390801).
- Acetate <=> Acetyl adenylate. ATP + Acetate <=> Diphosphate + Acetyl adenylate (R00316, EC 6.2.1.1). Catalysed by acetyl-CoA synthetase: ACSS2 (102395152), ACSS1 (102410513).
- Acetyl adenylate <=> Acetyl-CoA. Acetyl adenylate + CoA <=> AMP + Acetyl-CoA (R00236, EC 6.2.1.1). Catalysed by acetyl-CoA synthetase: ACSS2, ACSS1.
- Acetyl-CoA => Acetoacetyl-CoA. 2 Acetyl-CoA <=> CoA + Acetoacetyl-CoA (R00238, EC 2.3.1.9). Catalysed by acetyl-CoA C-acetyltransferase: ACAT1 (102398030), ACAT2 (102405042).
- (S)-Malate <=> Pyruvate. (S)-Malate + NAD+ <=> Pyruvate + CO2 + NADH + H+ (R00214, EC 1.1.1.38). Catalysed by malate dehydrogenase (oxaloacetate-decarboxylating): ME2 (102390163).
- Pyruvate => Oxaloacetate. ATP + Pyruvate + HCO3- <=> ADP + Orthophosphate + Oxaloacetate (R00344, EC 6.4.1.1). Catalysed by pyruvate carboxylase: PC (102404908).
- Acetyl-CoA => Malonyl-CoA. ATP + Acetyl-CoA + HCO3- <=> ADP + Orthophosphate + Malonyl-CoA (R00742, EC 6.4.1.2). Catalysed by acetyl-CoA carboxylase / biotin carboxylase 2: ACACB (102404793); acetyl-CoA carboxylase / biotin carboxylase 1: ACACA (102415834).
- (R)-Lactate => Pyruvate. (R)-Lactate + 2 Ferricytochrome c <=> Pyruvate + 2 Ferrocytochrome c + 2 H+ (R00197, EC 1.1.2.4). Catalysed by D-lactate dehydrogenase (cytochrome): LDHD (102390018).
- Phosphoenolpyruvate => Pyruvate. Nucleoside triphosphate + Pyruvate <=> NDP + Phosphoenolpyruvate (R02320, EC 2.7.1.40). Catalysed by pyruvate kinase: PKM; pyruvate kinase isozymes R/L: PKLR.
- Oxaloacetate <=> Phosphoenolpyruvate. GTP + Oxaloacetate <=> GDP + Phosphoenolpyruvate + CO2 (R00431, EC 4.1.1.32). Catalysed by phosphoenolpyruvate carboxykinase (GTP): PCK2 (102398474), PCK1 (102401675).
- Oxaloacetate <=> Phosphoenolpyruvate. ITP + Oxaloacetate <=> IDP + Phosphoenolpyruvate + CO2 (R00726, EC 4.1.1.32). Catalysed by phosphoenolpyruvate carboxykinase (GTP): PCK2, PCK1.
- (S)-Malate <=> Fumarate. (S)-Malate <=> Fumarate + H2O (R01082, EC 4.2.1.2). Catalysed by fumarate hydratase, class II: FH (102410128).
- (S)-Lactate <=> Pyruvate. (S)-Lactate + NAD+ <=> Pyruvate + NADH + H+ (R00703, EC 1.1.1.27). Catalysed by L-lactate dehydrogenase: LDHAL6B (102394229), 102397871, LDHB (102408470), 102412044, 102412587.
- Ethanol <=> Acetaldehyde. Ethanol + NADP+ <=> Acetaldehyde + NADPH + H+ (R00746, EC 1.1.1.2). Catalysed by alcohol dehydrogenase (NADP+): AKR1A1 (102399958).
- Acetaldehyde <=> Acetate. Acetaldehyde + NAD+ + H2O <=> Acetate + NADH + H+ (R00710, EC 1.2.1.3). Catalysed by aldehyde dehydrogenase (NAD+): ALDH2 (102400085), ALDH3A2 (102400160), ALDH1B1 (102408222); aldehyde dehydrogenase family 9 member A1: ALDH9A1 (102402462); aldehyde dehydrogenase family 7 member A1: ALDH7A1 (102391870).
- Ethanol <=> Acetaldehyde. Ethanol + NAD+ <=> Acetaldehyde + NADH + H+ (R00754, EC 1.1.1.1). Catalysed by S-(hydroxymethyl)glutathione dehydrogenase / alcohol dehydrogenase: 102407124; alcohol dehydrogenase 1/7: ADH1C (102408659), 102408967; alcohol dehydrogenase 6: ADH6 (102407762); alcohol dehydrogenase 4: ADH4 (102407428).
- (R)-S-Lactoylglutathione => (R)-Lactate. (R)-S-Lactoylglutathione + H2O <=> Glutathione + (R)-Lactate (R01736, EC 3.1.2.6). Catalysed by hydroxyacylglutathione hydrolase: HAGH (102396761).
- (R)-Lactaldehyde <=> Methylglyoxal. (R)-Lactaldehyde + NAD+ <=> Methylglyoxal + NADH + H+ (R02527, EC 1.1.1.79). Catalysed by glyoxylate/hydroxypyruvate reductase: GRHPR (102416142).
- (R)-S-Lactoylglutathione <=> Methylglyoxal. (R)-S-Lactoylglutathione <=> Glutathione + Methylglyoxal (R02530, EC 4.4.1.5). Catalysed by lactoylglutathione lyase: GLO1 (102401700).

Compounds on the reference map, across all species:
Pyruvate; Acetyl-CoA; Acetate; Oxaloacetate; Succinate; Formate; Thiamin diphosphate; Phosphoenolpyruvate; Malonyl-CoA; Acetaldehyde; Fumarate; (S)-Malate; (S)-Lactate; Acetyl phosphate; (R)-Lactate; Acetoacetyl-CoA; (S)-Lactaldehyde; Ethanol; Methylglyoxal; (R)-Lactaldehyde; (R)-2-Hydroxybutane-1,2,4-tricarboxylate; (R)-2-Ethylmalate; alpha-Isopropylmalate; Acetylenedicarboxylate; (R)-S-Lactoylglutathione; 2-Hydroxyethylenedicarboxylate; 2-(alpha-Hydroxyethyl)thiamine diphosphate; Acetyl adenylate; 2-Propylmalate; Enzyme N6-(lipoyl)lysine; Enzyme N6-(dihydrolipoyl)lysine; [Dihydrolipoyllysine-residue acetyltransferase] S-acetyldihydrolipoyllysine

Modules complete in this genome:
- Pyruvate oxidation, pyruvate => acetyl-CoA (M00307)

Related pathways:
- Glycolysis / Gluconeogenesis; Citrate cycle (TCA cycle); Fatty acid biosynthesis; Alanine, aspartate and glutamate metabolism; Glycine, serine and threonine metabolism; Valine, leucine and isoleucine biosynthesis; Glyoxylate and dicarboxylate metabolism; Propanoate metabolism; Butanoate metabolism; Nicotinate and nicotinamide metabolism
